VEGF signaling pathway - Caretta caretta (Loggerhead turtle)
KEGG pathway ccay04370
Organism: Caretta caretta (Loggerhead turtle) (Eukaryotes > Animals > Reptiles > Testudines)
Derived from the reference map by orthology, which does not show that the pathway is active here.
Class: Environmental Information Processing > Signal transduction

There is now much evidence that VEGFR-2 is the major mediator of VEGF-driven responses in endothelial cells and it is considered to be a crucial signal transducer in both physiologic and pathologic angiogenesis. The binding of VEGF to VEGFR-2 leads to a cascade of different signaling pathways, resulting in the up-regulation of genes involved in mediating the proliferation and migration of endothelial cells and promoting their survival and vascular permeability. For example, the binding of VEGF to VEGFR-2 leads to dimerization of the receptor, followed by intracellular activation of the PLCgamma;PKC-Raf kinase-MEK-mitogen-activated protein kinase (MAPK) pathway and subsequent initiation of DNA synthesis and cell growth, whereas activation of the phosphatidylinositol 3' -kinase (PI3K)-Akt pathway leads to increased endothelial-cell survival. Activation of PI3K, FAK, and p38 MAPK is implicated in cell migration signaling.

Interactions and regulation (reference wiring, genes placed by orthology):
VEGFA activates KDR.
KDR activates SH2D2A, PLCG1/PLCG2/125632911 [PLCG1], SHC2, PTK2, PXN, CDC42, PIK3CA group (PIK3CA, PIK3CB, PIK3CD, PIK3R2, PIK3R3, PIK3R1, 125628531 [PIK3CA_B_D]) and SRC.
PLCG1/PLCG2/125632911 [PLCG1] activates PPP3CC group (PPP3CC, PPP3CB, PPP3CA, PPP3R1), PLA2G4A group (PLA2G4A, PLA2G4B, PLA2G4F, 125622500 [PLA2G4], 125622603 [PLA2G4], 125629477 [PLA2G4], 125638443 [PLA2G4], 125638717 [PLA2G4], 125638718 [PLA2G4], 125638794 [PLA2G4], 125638809 [PLA2G4], 125639120 [PLA2G4]) and NOS3 via Calcium cation.
PLCG1/PLCG2/125632911 [PLCG1] activates PRKCA/PRKCB/PRKCG via Diacylglycerol.
PLCG1/PLCG2/125632911 [PLCG1] binds SH2D2A.
PRKCA/PRKCB/PRKCG activates RAF1.
PRKCA/PRKCB/PRKCG activates SPHK1/SPHK2 by phosphorylation.
SPHK1/SPHK2 acts indirectly on HRAS group (HRAS, KRAS, NRAS, 125628281 [KRAS]).
HRAS group activates RAF1.
RAF1 activates MAP2K1/MAP2K2 by phosphorylation.
MAP2K1/MAP2K2 activates MAPK1/MAPK3 by phosphorylation.
MAPK1/MAPK3 activates PLA2G4A group.
PPP3CC group activates NFATC2 by dephosphorylation.
NFATC2 induces expression of PTGS2.
SRC activates PIK3CA group.
PIK3CA group activates RAC1/RAC2/RAC3 and AKT3/AKT2/AKT1 via Phosphatidylinositol-3,4,5-trisphosphate.
AKT3/AKT2/AKT1 activates NOS3 by phosphorylation.
AKT3/AKT2/AKT1 inhibits CASP9 and BAD by phosphorylation.
CDC42 activates MAPK11 group (MAPK11, MAPK14, MAPK13, 125630653 [P38]).
MAPK11 group activates MAPKAPK2/MAPKAPK3 by phosphorylation.
MAPKAPK2/MAPKAPK3 activates HSPB1 by phosphorylation.

Genes:
VEGFA (125633782): vascular endothelial growth factor A isoform X1 [K05448]
KDR (125635910): vascular endothelial growth factor receptor 2 isoform X1 [K05098; EC 2.7.10.1]
SH2D2A (125625778): SH2 domain-containing protein 2A [K08273]
125632911: 1-phosphatidylinositol 4,5-bisphosphate phosphodiesterase gamma-1-like [K01116; EC 3.1.4.11]
PLCG1 (125622273): 1-phosphatidylinositol 4,5-bisphosphate phosphodiesterase gamma-1 isoform X1 [K01116; EC 3.1.4.11]
PLCG2 (125645320): 1-phosphatidylinositol 4,5-bisphosphate phosphodiesterase gamma-2 isoform X1 [K05859; EC 3.1.4.11]
PRKCA (125621080): protein kinase C alpha type [K02677; EC 2.7.11.13]
PRKCB (125643497): protein kinase C beta type isoform X1 [K19662; EC 2.7.11.13]
PRKCG (125627876): protein kinase C gamma type [K19663; EC 2.7.11.13]
SPHK1 (125621363): sphingosine kinase 1 [K04718; EC 2.7.1.91]
SPHK2 (125627940): sphingosine kinase 2 isoform X1 [K04718; EC 2.7.1.91]
HRAS (125637699): GTPase HRas [K02833]
125628281: GTPase HRas-like [K07827]
KRAS (125624971): GTPase KRas isoform X1 [K07827]
NRAS (125625144): GTPase NRas [K07828]
RAF1 (125640538): RAF proto-oncogene serine/threonine-protein kinase isoform X1 [K04366; EC 2.7.11.1]
MAP2K1 (125644013): dual specificity mitogen-activated protein kinase kinase 1 isoform X1 [K04368; EC 2.7.12.2]
MAP2K2 (125627064): dual specificity mitogen-activated protein kinase kinase 2 [K04369; EC 2.7.12.2]
MAPK1 (125623233): mitogen-activated protein kinase 1 isoform X1 [K04371; EC 2.7.11.24]
MAPK3 (125638210): mitogen-activated protein kinase 3 [K04371; EC 2.7.11.24]
PLA2G4A (125641530): cytosolic phospholipase A2 isoform X1 [K16342; EC 3.1.1.4]
125622500: LOW QUALITY PROTEIN: cytosolic phospholipase A2 gamma-like [K16342; EC 3.1.1.4]
125622603: cytosolic phospholipase A2 gamma-like [K16342; EC 3.1.1.4]
125629477: LOW QUALITY PROTEIN: cytosolic phospholipase A2 gamma-like [K16342; EC 3.1.1.4]
125638443: cytosolic phospholipase A2 epsilon-like [K16342; EC 3.1.1.4]
125638717: cytosolic phospholipase A2 epsilon-like [K16342; EC 3.1.1.4]
125638718: cytosolic phospholipase A2 epsilon-like [K16342; EC 3.1.1.4]
PLA2G4B (125638719): cytosolic phospholipase A2 beta [K16342; EC 3.1.1.4]
PLA2G4F (125638793): cytosolic phospholipase A2 zeta [K16342; EC 3.1.1.4]
125638794: cytosolic phospholipase A2 zeta-like [K16342; EC 3.1.1.4]
125638809: cytosolic phospholipase A2 epsilon-like [K16342; EC 3.1.1.4]
125639120: cytosolic phospholipase A2 epsilon-like [K16342; EC 3.1.1.4]
PPP3CC (125626346): serine/threonine-protein phosphatase 2B catalytic subunit gamma isoform isoform X1 [K04348; EC 3.1.3.16]
PPP3CB (125640009): serine/threonine-protein phosphatase 2B catalytic subunit beta isoform isoform X1 [K04348; EC 3.1.3.16]
PPP3CA (125635376): protein phosphatase 3 catalytic subunit alpha isoform X1 [K04348; EC 3.1.3.16]
PPP3R1 (125633448): calcineurin subunit B type 1 isoform X1 [K06268]
NFATC2 (125622354): nuclear factor of activated T-cells, cytoplasmic 2 isoform X1 [K17332]
PTGS2 (125641698): prostaglandin G/H synthase 2 [K11987; EC 1.14.99.1]
PTK2 (125632875): focal adhesion kinase 1 isoform X1 [K05725; EC 2.7.10.2]
SHC2 (125627065): SHC-transforming protein 2 isoform X1 [K17447]
PXN (125623234): paxillin [K05760]
CDC42 (125624339): cell division control protein 42 homolog isoform X1 [K04393]
125630653: mitogen-activated protein kinase 12-like [K04441; EC 2.7.11.24]
MAPK11 (125630656): mitogen-activated protein kinase 11 isoform X1 [K04441; EC 2.7.11.24]
MAPK14 (125625009): mitogen-activated protein kinase 14 isoform X1 [K04441; EC 2.7.11.24]
MAPK13 (125625183): mitogen-activated protein kinase 13 [K04441; EC 2.7.11.24]
MAPKAPK2 (125625189): MAP kinase-activated protein kinase 2 isoform X1 [K04443; EC 2.7.11.1]
MAPKAPK3 (125640058): MAP kinase-activated protein kinase 3 isoform X1 [K04444; EC 2.7.11.1]
HSPB1 (125624119): heat shock protein beta-1 [K04455]
SRC (125621973): proto-oncogene tyrosine-protein kinase Src isoform X1 [K05704; EC 2.7.10.2]
PIK3CA (125642142): phosphatidylinositol 4,5-bisphosphate 3-kinase catalytic subunit alpha isoform isoform X1 [K00922; EC 2.7.1.153]
125628531: phosphatidylinositol 4,5-bisphosphate 3-kinase catalytic subunit alpha isoform-like [K00922; EC 2.7.1.153]
PIK3CB (125642447): phosphatidylinositol 4,5-bisphosphate 3-kinase catalytic subunit beta isoform isoform X1 [K00922; EC 2.7.1.153]
PIK3CD (125624203): phosphatidylinositol 4,5-bisphosphate 3-kinase catalytic subunit delta isoform [K00922; EC 2.7.1.153]
PIK3R2 (125626958): phosphatidylinositol 3-kinase regulatory subunit beta isoform X1 [K02649]
PIK3R3 (125640830): phosphatidylinositol 3-kinase regulatory subunit gamma isoform X1 [K02649]
PIK3R1 (125636597): phosphatidylinositol 3-kinase regulatory subunit alpha isoform X1 [K02649]
RAC1 (125643452): ras-related C3 botulinum toxin substrate 1 [K04392]
RAC2 (125628407): ras-related C3 botulinum toxin substrate 2 isoform X1 [K07860]
RAC3 (125621189): ras-related C3 botulinum toxin substrate 3 [K07861]
AKT3 (125633846): RAC-gamma serine/threonine-protein kinase isoform X1 [K04456; EC 2.7.11.1]
AKT2 (125628110): RAC-beta serine/threonine-protein kinase isoform X1 [K04456; EC 2.7.11.1]
AKT1 (125638191): RAC-alpha serine/threonine-protein kinase isoform X1 [K04456; EC 2.7.11.1]
NOS3 (125632956): nitric oxide synthase, endothelial [K13242; EC 1.14.13.39]
CASP9 (125624445): caspase-9 isoform X1 [K04399; EC 3.4.22.62]
BAD (125640640): bcl2-associated agonist of cell death [K02158]

Compounds on the reference map, across all species:
Calcium cation; Diacylglycerol; Nitric oxide; D-myo-Inositol 1,4,5-trisphosphate; Prostaglandin I2; Phosphatidylinositol-3,4,5-trisphosphate

Related pathways:
Arachidonic acid metabolism; MAPK signaling pathway; Calcium signaling pathway; Focal adhesion
